Organism: Cetobacterium somerae ATCC BAA-474. Proteins placed by automatic annotation (unreviewed entries).

Sub-pathway: (S)-dihydroorotate from bicarbonate
Step 1 of 3: carbamoyl-phosphate synthase (glutamine-hydrolyzing) (EC 6.3.5.5); glutaminase (EC 3.5.1.2). Genes: carA (HMPREF0202_00633, U7VD93)
  hydrogencarbonate + L-glutamine + 2 ATP + H2O = carbamoyl phosphate + L-glutamate + 2 ADP + phosphate + 2 H(+) [RHEA:18633]
  L-glutamine + H2O = L-glutamate + NH4(+) [RHEA:15889]
Step 1 of 3: carbamoyl-phosphate synthase (glutamine-hydrolyzing) (EC 6.3.5.5); carbamoyl-phosphate synthase (ammonia) (EC 6.3.4.16). Genes: carB (HMPREF0202_00634, U7VCN2)
  hydrogencarbonate + L-glutamine + 2 ATP + H2O = carbamoyl phosphate + L-glutamate + 2 ADP + phosphate + 2 H(+) [RHEA:18633]
  hydrogencarbonate + NH4(+) + 2 ATP = carbamoyl phosphate + 2 ADP + phosphate + 2 H(+) [RHEA:18029]
Step 2 of 3: aspartate carbamoyltransferase (EC 2.1.3.2). Genes: pyrB (HMPREF0202_02490, U7V5E0)
  carbamoyl phosphate + L-aspartate = N-carbamoyl-L-aspartate + phosphate + H(+) [RHEA:20013]

Sub-pathway: UMP from orotate
Step 1 of 2: orotate phosphoribosyltransferase (EC 2.4.2.10). Genes: pyrE (HMPREF0202_02485, U7V5D4)
  orotidine 5'-phosphate + diphosphate = orotate + 5-phospho-alpha-D-ribose 1-diphosphate [RHEA:10380]
Step 2 of 2: orotidine-5'-phosphate decarboxylase (EC 4.1.1.23). Genes: pyrF (HMPREF0202_02487, U7V708)
  orotidine 5'-phosphate + H(+) = UMP + CO2 [RHEA:11596]

Not placed at a step:
Member. Genes: pyrD (HMPREF0202_02488, U7V5V5)
  (S)-dihydroorotate + A = orotate + AH2 [RHEA:18073]

Pathway: UMP biosynthesis via de novo pathway (pyrimidine metabolism) in Cetobacterium somerae ATCC BAA-474.
